1,4-dihydroxy-2-naphthoate biosynthesis in Myroides albus

Class: Quinol/quinone metabolism. Proteins placed by automatic annotation (unreviewed entries).

Sub-pathway: 1,4-dihydroxy-2-naphthoate from chorismate
Step 2 of 7: 2-succinyl-5-enolpyruvyl-6-hydroxy-3-cyclohexene-1-carboxylic-acid synthase (EC 2.2.1.9). Genes: menD (GJV76_10905, A0A6I3LGI6)
  isochorismate + 2-oxoglutarate + H(+) = 5-enolpyruvoyl-6-hydroxy-2-succinyl-cyclohex-3-ene-1-carboxylate + CO2 [RHEA:25593]
Step 6 of 7: 1,4-dihydroxy-2-naphthoyl-CoA synthase (EC 4.1.3.36). Genes: menB (GJV76_10310, A0A6I3LPC0)
  2-succinylbenzoyl-CoA + H(+) = 1,4-dihydroxy-2-naphthoyl-CoA + H2O [RHEA:26562]
